A KEGG organism pathway
Organism: Sulfurimonas marina (Prokaryotes > Bacteria > Campylobacterota > Sulfurimonas)
Projected from a reference pathway through KEGG orthologs, so not all of it need apply to this organism.
Only part of this genome's gene assignments is listed here.

## Genes
ligA (FJR03_03930): NAD-dependent DNA ligase LigA [K01972; EC 6.5.1.2]
dnaE (FJR03_04915): DNA polymerase III subunit alpha [K02337; EC 2.7.7.7]
FJR03_00010: DNA polymerase III subunit beta [K02338; EC 2.7.7.7]
FJR03_03730: 3'-5' exonuclease [K02342; EC 2.7.7.7]
FJR03_08620: 3'-5' exonuclease [K02342; EC 2.7.7.7]
FJR03_08475: DNA polymerase III subunit gamma/tau [K02343; EC 2.7.7.7]
FJR03_07815: exodeoxyribonuclease VII large subunit [K03601; EC 3.1.11.6]
xseB (FJR03_03790): exodeoxyribonuclease VII small subunit [K03602; EC 3.1.11.6]
FJR03_07670: ATP-dependent helicase [K03657; EC 5.6.2.4]
FJR03_09225: ATP-dependent helicase [K03657; EC 5.6.2.4]
FJR03_01640: DNA adenine methylase [K06223; EC 2.1.1.72]
recJ (FJR03_11330): single-stranded-DNA-specific exonuclease [K07462; EC 3.1.-.-]

This pathway is Mismatch repair - Sulfurimonas marina.
KEGG pathway smax03430
Class: Genetic Information Processing > Replication and repair

DNA mismatch repair (MMR) is a highly conserved biological pathway that plays a key role in maintaining genomic stability. MMR corrects DNA mismatches generated during DNA replication, thereby preventing mutations from becoming permanent in dividing cells. MMR also suppresses homologous recombination and was recently shown to play a role in DNA damage signaling. Defects in MMR are associated with genome-wide instability, predisposition to certain types of cancer including HNPCC, resistance to certain chemotherapeutic agents, and abnormalities in meiosis and sterility in mammalian systems. The Escherichia coli MMR pathway has been extensively studied and is well characterized. In E. coli, the mismatch-activated MutS-MutL-ATP complex licenses MutH to incise the nearest unmethylated GATC sequence. UvrD and an exonuclease generate a gap. This gap is filled by pol III and DNA ligase. The GATC sites are then methylated by Dam. Several human MMR proteins have been identified based on their homology to E. coli MMR proteins. These include human homologs of MutS and MutL. Although E. coli MutS and MutL proteins are homodimers, human MutS and MutL homologs are heterodimers. The role of hemimethylated dGATC sites as a signal for strand discrimination is not conserved from E. coli to human. Human MMR is presumed to be nick-directed in vivo, and is thought to discriminate daughter and template strands using a strand-specific nick.
